MapMan bin: Vesicle trafficking > post-Golgi trafficking > target membrane fusion > membrane fusion complexes > Qb-type SNARE components
Species: Malus domestica
Database: MapMan bin assignment (PLAZA 5.0)
Identifier: 22.3.5.1.2
Parent bin: Vesicle trafficking > post-Golgi trafficking > target membrane fusion > membrane fusion complexes
Child terms with annotated genes: Vesicle trafficking > post-Golgi trafficking > target membrane fusion > membrane fusion complexes > Qb-type SNARE components > VTI-group component (6); Vesicle trafficking > post-Golgi trafficking > target membrane fusion > membrane fusion complexes > Qb-type SNARE components > membrin-group component (2); Vesicle trafficking > post-Golgi trafficking > target membrane fusion > membrane fusion complexes > Qb-type SNARE components > GOS-group component (5); Vesicle trafficking > post-Golgi trafficking > target membrane fusion > membrane fusion complexes > Qb-type SNARE components > NPSN-group component (5); Vesicle trafficking > post-Golgi trafficking > target membrane fusion > membrane fusion complexes > Qb-type SNARE components > Sec20-group component (1)

Vesicle trafficking > post-Golgi trafficking > target membrane fusion > membrane fusion complexes > Qb-type SNARE components > VTI-group component (6):
- MD14G1204800
- MD17G1053400
- MD06G1197400
- MD16G1067300
- MD13G1068500
- MD09G1055700

Vesicle trafficking > post-Golgi trafficking > target membrane fusion > membrane fusion complexes > Qb-type SNARE components > membrin-group component (2):
- MD02G1195300
- MD05G1212000

Vesicle trafficking > post-Golgi trafficking > target membrane fusion > membrane fusion complexes > Qb-type SNARE components > GOS-group component (5):
MD02G1205800, MD07G1117300, MD12G1002000, MD12G1002100, MD14G1001700

Vesicle trafficking > post-Golgi trafficking > target membrane fusion > membrane fusion complexes > Qb-type SNARE components > NPSN-group component (5):
MD03G1055100 MD04G1053700 MD11G1036500 MD13G1140900 MD16G1137000

Vesicle trafficking > post-Golgi trafficking > target membrane fusion > membrane fusion complexes > Qb-type SNARE components > Sec20-group component (1):
- MD06G1229400
